folate transformations I in Cladosiphon okamuranus
Subsystem of cokagem C.okamuranus carotenoid curated, a genome-scale metabolic model of Cladosiphon okamuranus. It holds 9 reactions and 15 genes.

- ATP + an (6S)-N5-formyl-tetrahydrofolate -> a 5,10-methenyltetrahydrofolate + phosphate + ADP in the cytosol. 5-formyltetrahydrofolate cyclo-ligase, encoded by (g6983.t1) or (g14069.t1).
- a 5,10-methenyltetrahydrofolate + H2O <-> an N10-formyl-tetrahydrofolate + H+ in the cytosol. methenyltetrahydrofolate cyclohydrolase, encoded by (g3398.t1) or (g8041.t1) or (g4304.t1) or (g8713.t1).
- ATP + a tetrahydrofolate + formate <-> phosphate + ADP + an N10-formyl-tetrahydrofolate in the cytosol. formate:tetrahydropteroylpolyglutamate ligase, encoded by g8713.t1.
- an N10-formyl-tetrahydrofolate + H2O -> formate + H+ + a tetrahydrofolate in the cytosol. formyltetrahydrofolate deformylase, encoded by g13182.t1.
- L-serine + a tetrahydrofolate <-> glycine + a 5,10-methylene-tetrahydrofolate + H2O in the cytosol. 5,10-methylenetetrahydrofolate:glycine hydroxymethyltransferase, encoded by (g3390.t1) or (g18444.t1) or (g12652.t1).
- NAD+ + a 5,10-methylene-tetrahydrofolate -> a 5,10-methenyltetrahydrofolate + NADH in the cytosol. 5,10-methylenetetrahydrofolate:NAD+ oxidoreductase, encoded by g11088.t1.
- NADP+ + a 5,10-methylene-tetrahydrofolate <-> a 5,10-methenyltetrahydrofolate + NADPH in the cytosol. methylenetetrahydrofolate dehydrogenase (NADP+), encoded by (g3398.t1) or (g11088.t1) or (g8041.t1) or (g4304.t1) or (g8713.t1).
- H+ + NADH + a 5,10-methylene-tetrahydrofolate -> a 5-methyltetrahydrofolate + NAD+ in the cytosol. 5,10-methylenetetrahydrofolate reductase, encoded by (g17103.t1) or (g8702.t1) or (g9397.t1).
- L-homocysteine + a 5-methyltetrahydrofolate -> a tetrahydrofolate + L-methionine in the cytosol. methionine synthase, encoded by g7231.t1.